EMBL GEMs Longispora albida DSM 44784: Histidine metabolism
Organism: Longispora albida DSM 44784
16 reactions and 19 genes.
The model file names no subsystems; reactions are grouped by the subsystem or pathway that their identifiers have in BiGG, VMH, KEGG or MetaCyc, so a group may be only a fragment of its pathway.

1. Allantoate amidinohydrolase  reversible, EC 3.5.3.4
   Allantoate + H2O <=> (-)-Ureidoglycolate + Urea  (cytosol)
   Genes: WP_085985647.1

2. Phosphoribosylpyrophosphate synthetase, EC 2.7.6.1
   ATP + Alpha-D-Ribose 5-phosphate <=> AMP + H+ + 5-Phospho-alpha-D-ribose 1-diphosphate  (cytosol)
   Genes: WP_018350015.1 or WP_026212401.1

3. ATP phosphoribosyltransferase, EC 2.4.2.17
   ATP + 5-Phospho-alpha-D-ribose 1-diphosphate => Diphosphate + 1-(5-Phosphoribosyl)-ATP  (cytosol)
   Genes: WP_018350329.1

4. Phosphoribosyl-ATP pyrophosphatase, EC 3.6.1.31
   H2O + 1-(5-Phosphoribosyl)-ATP => H+ + Diphosphate + 1-(5-Phosphoribosyl)-AMP  (cytosol)
   Genes: WP_018350066.1 or WP_083936978.1

5. Phosphoribosyl-AMP cyclohydrolase, EC 3.5.4.19
   H2O + 1-(5-Phosphoribosyl)-AMP => 1-(5-Phosphoribosyl)-5-[(5-phosphoribosylamino)methylideneamino]imidazole-4-carboxamide  (cytosol)
   Genes: WP_083936978.1

6. 1-(5-phosphoribosyl)-5-[(5-phosphoribosylamino)methylideneamino)imidazole-4-carboxamide isomerase, EC 5.3.1.16
   1-(5-Phosphoribosyl)-5-[(5-phosphoribosylamino)methylideneamino]imidazole-4-carboxamide <=> 5-[(5-phospho-1-deoxyribulos-1-ylamino)methylideneamino]-1-(5-phosphoribosyl)imidazole-4-carboxamide  (cytosol)
   Genes: WP_018350860.1

7. Imidazole-glycerol-3-phosphate synthase, EC 4.1.3.-
   L-Glutamine + 5-[(5-phospho-1-deoxyribulos-1-ylamino)methylideneamino]-1-(5-phosphoribosyl)imidazole-4-carboxamide => 5-Amino-1-(5-Phospho-D-ribosyl)imidazole-4-carboxamide + D-erythro-1-(Imidazol-4-yl)glycerol 3-phosphate + L-Glutamate + H+  (cytosol)
   Genes: WP_026212250.1

8. Imidazoleglycerol-phosphate dehydratase, EC 4.2.1.19
   D-erythro-1-(Imidazol-4-yl)glycerol 3-phosphate => H2O + 3-(Imidazol-4-yl)-2-oxopropyl phosphate  (cytosol)
   Genes: WP_018350864.1

9. Histidinol-phosphate transaminase, EC 2.6.1.9
   L-Glutamate + 3-(Imidazol-4-yl)-2-oxopropyl phosphate => 2-Oxoglutarate + L-Histidinol phosphate  (cytosol)
   Genes: WP_018350865.1 or WP_018352370.1 or WP_083937004.1

10. Histidinol-phosphatase, EC 3.1.3.15
   H2O + L-Histidinol phosphate => L-Histidinol + Phosphate  (cytosol)
   Genes: WP_018351406.1

11. Histidinol dehydrogenase, EC 1.1.1.23
   H2O + L-Histidinol + 2 NAD+ => 3 H+ + L-Histidine + 2 NADH  (cytosol)
   Genes: WP_026212253.1

12. Histidase r, EC 4.3.1.3
   L-Histidine => Ammonium + Urocanate  (cytosol)
   Genes: WP_085985715.1

13. Urocanase, EC 4.2.1.49
   H2O + Urocanate => 4-Imidazolone-5-propanoate  (cytosol)
   Genes: WP_040478835.1

14. Imidazolonepropionase, EC 3.5.2.7
   H2O + 4-Imidazolone-5-propanoate => H+ + N-Formimidoyl-L-glutamate  (cytosol)
   Genes: WP_018351090.1 or WP_018352573.1

15. FORGLUIH, EC 3.5.3.13
   2 H+ + H2O + N-Formimidoyl-L-glutamate => Ammonia + N-Formyl-L-glutamate  (cytosol)
   Genes: WP_018351091.1

16. N-Formyl-L-glutamate amidohydrolase, EC 3.5.1.68
   H2O + N-Formyl-L-glutamate => Formate + L-Glutamate + 2 H+  (cytosol)

Genes: WP_085985647.1, WP_018350329.1, WP_018351091.1, WP_085985715.1, WP_026212253.1, WP_018351406.1, WP_018350865.1, WP_018352370.1, WP_083937004.1, WP_026212250.1, WP_018350864.1, WP_018351090.1, WP_018352573.1, WP_083936978.1, WP_018350066.1, WP_018350860.1, WP_018350015.1, WP_026212401.1, WP_040478835.1